Sulfur metabolism - Anolis carolinensis (green anole)
KEGG pathway acs00920
Organism: Anolis carolinensis (green anole) (Eukaryotes > Animals > Reptiles > Squamata)
Genes are placed on KEGG's reference pathway by orthology. The organism may not use every step.
Class: Metabolism > Energy metabolism

Sulfur is an essential element for life and the metabolism of organic sulfur compounds plays an important role in the global sulfur cycle. Sulfur occurs in various oxidation states ranging from +6 in sulfate to -2 in sulfide (H2S). Sulfate reduction can occur in both an energy consuming assimilatory pathway and an energy producing dissimilatory pathway. The assimilatory pathway, which is found in a wide range of organisms, produces reduced sulfur compounds for the biosynthesis of S-containing amino acids and does not lead to direct excretion of sulfide. In the dissimilatory pathway, which is restricted to obligatory anaerobic bacterial and archaeal lineages, sulfate (or sulfur) is the terminal electron acceptor of the respiratory chain producing large quantities of inorganic sulfide. Both pathways start from the activation of sulfate by reaction with ATP to form adenylyl sulfate (APS). In the assimilatory pathway APS is converted to 3'-phosphoadenylyl sulfate (PAPS) and then reduced to sulfite, and sulfite is further reduced to sulfide by the assimilatory sulfite reductase. In the dissimilatory pathway APS is directly reduced to sulfite, and sulfite is further reduced to sulfide by the dissimilatory sulfite reductase. The capacity for oxidation of sulfur is quite widespread among bacteria and archaea, comprising phototrophs and chemolithoautotrophs. The SOX (sulfur-oxidation) system is a well-known sulfur oxidation pathway and is found in both photosynthetic and non-photosynthetic sulfur-oxidizing bacteria. Green sulfur bacteria and purple sulfur bacteria carry out anoxygenic photosynthesis with reduced sulfur compounds such as sulfide and elemental sulfur, as well as thiosulfate (in some species with the SOX system), as the electron donor for photoautotrophic growth. In some chemolithoautotrophic sulfur oxidizers (such as Thiobacillus denitrificans), it has been suggested that dissimilatory sulfur reduction enzymes operate in the reverse direction, forming a sulfur oxidation pathway from sulfite to APS and then to sulfate.

Reactions:
  Sulfate <=> Adenylyl sulfate. ATP + Sulfate <=> Diphosphate + Adenylyl sulfate (R00529, EC 2.7.7.4). Catalysed by 3'-phosphoadenosine 5'-phosphosulfate synthase: papss2 (100555422), papss1 (100557387).
  Adenylyl sulfate => 3'-Phosphoadenylyl sulfate. ATP + Adenylyl sulfate <=> ADP + 3'-Phosphoadenylyl sulfate (R00509, EC 2.7.1.25). Catalysed by 3'-phosphoadenosine 5'-phosphosulfate synthase: papss2, papss1.
  3'-Phosphoadenylyl sulfate => Adenylyl sulfate. 3'-Phosphoadenylyl sulfate + H2O <=> Adenylyl sulfate + Orthophosphate (R00508, EC 3.1.3.7). Catalysed by 3'(2'), 5'-bisphosphate nucleotidase: bpnt1 (100551984); Golgi-resident PAP phosphatase: bpnt2 (100556213).
  Sulfite => Sulfate. Sulfite + Oxygen + H2O <=> Sulfate + Hydrogen peroxide (R00533, EC 1.8.3.1). Catalysed by sulfite oxidase: suox (100555738).
  Hydrogen sulfide => S-Sulfanylglutathione. Hydrogen sulfide + Glutathione + Quinone <=> S-Sulfanylglutathione + Hydroquinone (R11929, EC 1.8.5.8). Catalysed by eukaryotic sulfide quinone oxidoreductase: sqor (100559421).
  S-Sulfanylglutathione => Sulfite. S-Sulfanylglutathione + Oxygen + H2O <=> Glutathione + Sulfite (R08678, EC 1.13.11.18). Catalysed by sulfur dioxygenase: ethe1 (100561649).
  Methanethiol => Hydrogen sulfide. Methanethiol + Oxygen + H2O <=> Hydrogen sulfide + Formaldehyde + Hydrogen peroxide (R01851, EC 1.8.3.4). Catalysed by methanethiol oxidase: 100553546, 100554987, 100555763, 100555959, 100556156, 100556353, 100560351, 100562181, 100562385, 100562580, 100562973, 100563172.
  Thiosulfate => Sulfite. Thiosulfate + Cyanide ion <=> Sulfite + Thiocyanate (R01931, EC 2.8.1.1). Catalysed by thiosulfate/3-mercaptopyruvate sulfurtransferase: mpst (100557170), tst (100557496).

Compounds on the reference map, across all species:
Acetate; Succinate; 3'-Phosphoadenylyl sulfate; Adenosine 3',5'-bisphosphate; Sulfate; L-Serine; L-Methionine; Acetaldehyde; Sulfur; Sulfite; L-Cysteine; L-Homocysteine; Adenylyl sulfate; Taurine; L-Homoserine; Hydrogen sulfide; Thiosulfate; Methanethiol; Acrylic acid; Dimethyl sulfide; Propenoyl-CoA; O-Acetyl-L-serine; 3-Hydroxypropanoate; O-Succinyl-L-homoserine; 4-Methylthio-2-oxobutanoic acid; Trithionate; Tetrathionate; S-Methyl-L-methionine; 2-(Methylthio)ethanesulfonate; S,S-Dimethyl-beta-propiothetin; 3-(Methylthio)propanoate; Dimethyl sulfone; Dimethyl sulfoxide; Methanesulfonic acid; Alkanesulfonate; S-Sulfanylglutathione; Polysulfide; 3-(Methylthio)propanoyl-CoA; 3-(Methylthio)acryloyl-CoA; (2R)-2-Hydroxy-4-(methylsulfanyl)butanoate; (2R)-4-(Dimethylsulfaniumyl)-2-hydroxybutanoate; Protein-trisulfide; 3-Aminopropyl(dimethyl)sulfanium; 3-Dimethylsulfoniopropionaldehyde

Related pathways:
  Glycine, serine and threonine metabolism; Cysteine and methionine metabolism; Propanoate metabolism
